(R)-mevalonate degradation in Legionella donaldsonii

Class: Metabolic intermediate metabolism. Proteins placed by automatic annotation (unreviewed entries).

Sub-pathway: (S)-3-hydroxy-3-methylglutaryl-CoA from (R)-mevalonate
Step 1 of 1: hydroxymethylglutaryl-CoA reductase (EC 1.1.1.88). Genes: mvaA (NCTC13292_00652, A0A378J0I2)
  (R)-mevalonate + 2 NAD(+) + CoA = (3S)-3-hydroxy-3-methylglutaryl-CoA + 2 NADH + 2 H(+) [RHEA:14833]
